DTDP-L-rhamnose biosynthesis in Dyella japonica A8

Class: Carbohydrate biosynthesis. Proteins placed by automatic annotation (unreviewed entries).

Member: dTDP-4-dehydrorhamnose 3,5-epimerase (EC 5.1.3.13). Genes: HY57_20060 (A0A075KAY2)
  dTDP-4-dehydro-6-deoxy-alpha-D-glucose = dTDP-4-dehydro-beta-L-rhamnose [RHEA:16969]
Member: dTDP-4-dehydrorhamnose reductase (EC 1.1.1.133). Genes: HY57_20065 (A0A075K5F6)
  dTDP-beta-L-rhamnose + NADP(+) = dTDP-4-dehydro-beta-L-rhamnose + NADPH + H(+) [RHEA:21796]
